# Carbohydrate metabolism > starch metabolism > degradation > hydrolysis and phosphorolysis > amylase activities > beta amylase

Organism: Dioscorea dumetorum
Source: MapMan bin assignment (PLAZA 5.0)

Genes assigned to this bin (5):
- DDU002G0386
- DDU135G0014
- DDU172G0013
- DDU643G0079
- DDU914G0055

Identifier: 3.2.3.3.1.2
Parent bin: Carbohydrate metabolism > starch metabolism > degradation > hydrolysis and phosphorolysis > amylase activities
